Molybdopterin biosynthesis in Streptomyces fagopyri

Class: Cofactor biosynthesis. Proteins placed by automatic annotation (unreviewed entries).

Member: molybdopterin molybdotransferase (EC 2.10.1.1). Genes: GFH48_20210 (A0A5Q0LE20), GFH48_23535 (A0A5Q0LFD8)
  adenylyl-molybdopterin + molybdate = Mo-molybdopterin + AMP + H(+) [RHEA:35047]
Member: GTP 3',8-cyclase (EC 4.1.99.22). Genes: moaA (GFH48_31080, A0A5Q0LK34)
  GTP + AH2 + S-adenosyl-L-methionine = (8S)-3',8-cyclo-7,8-dihydroguanosine 5'-triphosphate + 5'-deoxyadenosine + L-methionine + A + H(+) [RHEA:49576]
Member: cyclic pyranopterin monophosphate synthase (EC 4.6.1.17). Genes: moaC (GFH48_23540, A0A5Q0LGU7)
  (8S)-3',8-cyclo-7,8-dihydroguanosine 5'-triphosphate = cyclic pyranopterin phosphate + diphosphate [RHEA:49580]
Other members. Genes: GFH48_23545 (A0A5Q0LH20)
